Organism: Streptomyces himalayensis subsp. aureolus. Proteins placed by automatic annotation (unreviewed entries).

Sub-pathway: pyridoxal 5'-phosphate from pyridoxine 5'-phosphate
Step 1 of 1: pyridoxal 5'-phosphate synthase (EC 1.4.3.5). Genes: pdxH (H1V43_39580, A0A7W2HKK1)
  pyridoxine 5'-phosphate + O2 = pyridoxal 5'-phosphate + H2O2 [RHEA:15149]
  pyridoxamine 5'-phosphate + O2 + H2O = pyridoxal 5'-phosphate + H2O2 + NH4(+) [RHEA:15817]

Pathway: pyridoxal 5'-phosphate salvage (cofactor metabolism) in Streptomyces himalayensis subsp. aureolus.
